Organism: Granulicella arctica. Proteins placed by automatic annotation (unreviewed entries).

Sub-pathway: heme O from protoheme
Step 1 of 1: heme o synthase (EC 2.5.1.141). Genes: ctaB (HDF17_003477, A0A7Y9PJP6)
  heme b + (2E,6E)-farnesyl diphosphate + H2O = Fe(II)-heme o + diphosphate [RHEA:28070]

Pathway: heme O biosynthesis (porphyrin-containing compound metabolism) in Granulicella arctica.
